Organism: Secale cereale
Source: MapMan bin assignment (PLAZA 5.0)

Genes assigned to this bin (12):
GWHGASIY027547, GWHGASIY031788, GWHGASIY015014, GWHGASIY004557, GWHGASIY000162, GWHGASIY038412, GWHGASIY016875, GWHGASIY039092, GWHGASIY025452, GWHGASIY037802, GWHGASIY004206, GWHGASIY040034

MapMan bin: Cell wall organisation > pectin > rhamnogalacturonan I > modification and degradation > beta-galactosidase (BGAL)
Identifier: 21.3.2.2.3
Parent bin: Cell wall organisation > pectin > rhamnogalacturonan I > modification and degradation
